# Fatty acid biosynthesis - Citrobacter freundii CFNIH1
KEGG pathway cfd00061
Organism: Citrobacter freundii CFNIH1 (Prokaryotes > Bacteria > Enterobacteria > Citrobacter)
Genes are placed on KEGG's reference pathway by orthology. The organism may not use every step.
Class: Metabolism > Lipid metabolism

## Fatty acid biosynthesis, elongation (module M00083, complete in this genome)
Step 1: Acetyl-[acyl-carrier protein] + Malonyl-[acyl-carrier protein] => Acetoacetyl-[acp]. Acetyl-[acyl-carrier protein] + Malonyl-[acyl-carrier protein] <=> Acetoacetyl-[acp] + CO2 + Acyl-carrier protein (R04355, EC 2.3.1.179, 2.3.1.41). Catalysed by 3-oxoacyl-[acyl-carrier-protein] synthase I: CFNIH1_23170; 3-oxoacyl-[acyl-carrier-protein] synthase II: CFNIH1_15480.
Step 2: Acetoacetyl-[acp] <=> (3R)-3-Hydroxybutanoyl-[acyl-carrier protein]. (3R)-3-Hydroxybutanoyl-[acyl-carrier protein] + NADP+ <=> Acetoacetyl-[acp] + NADPH + H+ (R04533, EC 1.1.1.100). Catalysed by 3-oxoacyl-[acyl-carrier protein] reductase: fabG (CFNIH1_15470).
Step 3: (3R)-3-Hydroxybutanoyl-[acyl-carrier protein] <=> But-2-enoyl-[acyl-carrier protein]. (3R)-3-Hydroxybutanoyl-[acyl-carrier protein] <=> But-2-enoyl-[acyl-carrier protein] + H2O (R04428, EC 4.2.1.59). Catalysed by 3-hydroxyacyl-[acyl-carrier protein] dehydratase / trans-2-decenoyl-[acyl-carrier protein] isomerase: CFNIH1_14805; 3-hydroxyacyl-[acyl-carrier-protein] dehydratase: CFNIH1_10580.
Step 4: But-2-enoyl-[acyl-carrier protein] <=> Butyryl-[acp]. Butyryl-[acp] + NAD+ <=> But-2-enoyl-[acyl-carrier protein] + NADH + H+ (R04429, EC 1.3.1.9). Catalysed by enoyl-[acyl-carrier protein] reductase I: CFNIH1_18785; enoyl-[acyl-carrier protein] reductase / trans-2-enoyl-CoA reductase (NAD+): CFNIH1_03990. Alternatively: Butyryl-[acp] + NADP+ <=> But-2-enoyl-[acyl-carrier protein] + NADPH + H+ (R04430, EC 1.3.1.10). Catalysed by enoyl-[acyl-carrier protein] reductase I: CFNIH1_18785.
Step 5: Butyryl-[acp] + Malonyl-[acyl-carrier protein] => 3-Oxohexanoyl-[acp]. Butyryl-[acp] + Malonyl-[acyl-carrier protein] <=> 3-Oxohexanoyl-[acp] + CO2 + Acyl-carrier protein (R04952, EC 2.3.1.179, 2.3.1.41). Catalysed by 3-oxoacyl-[acyl-carrier-protein] synthase I: CFNIH1_23170; 3-oxoacyl-[acyl-carrier-protein] synthase II: CFNIH1_15480.
Step 6: 3-Oxohexanoyl-[acp] <=> (3R)-3-Hydroxyhexanoyl-[acyl-carrier protein]. (3R)-3-Hydroxyhexanoyl-[acyl-carrier protein] + NADP+ <=> 3-Oxohexanoyl-[acp] + NADPH + H+ (R04953, EC 1.1.1.100). Catalysed by 3-oxoacyl-[acyl-carrier protein] reductase: fabG.
Step 7: (3R)-3-Hydroxyhexanoyl-[acyl-carrier protein] <=> trans-Hex-2-enoyl-[acp]. (3R)-3-Hydroxyhexanoyl-[acyl-carrier protein] <=> trans-Hex-2-enoyl-[acp] + H2O (R04954, EC 4.2.1.59). Catalysed by 3-hydroxyacyl-[acyl-carrier protein] dehydratase / trans-2-decenoyl-[acyl-carrier protein] isomerase: CFNIH1_14805; 3-hydroxyacyl-[acyl-carrier-protein] dehydratase: CFNIH1_10580.
Step 8: trans-Hex-2-enoyl-[acp] <=> Hexanoyl-[acp]. Hexanoyl-[acp] + NAD+ <=> trans-Hex-2-enoyl-[acp] + NADH + H+ (R04955, EC 1.3.1.9). Catalysed by enoyl-[acyl-carrier protein] reductase I: CFNIH1_18785; enoyl-[acyl-carrier protein] reductase / trans-2-enoyl-CoA reductase (NAD+): CFNIH1_03990. Alternatively: Hexanoyl-[acp] + NADP+ <=> trans-Hex-2-enoyl-[acp] + NADPH + H+ (R04956, EC 1.3.1.10). Catalysed by enoyl-[acyl-carrier protein] reductase I: CFNIH1_18785.
Step 9: Hexanoyl-[acp] + Malonyl-[acyl-carrier protein] => 3-Oxooctanoyl-[acp]. Hexanoyl-[acp] + Malonyl-[acyl-carrier protein] <=> 3-Oxooctanoyl-[acp] + CO2 + Acyl-carrier protein (R04957, EC 2.3.1.179, 2.3.1.41). Catalysed by 3-oxoacyl-[acyl-carrier-protein] synthase I: CFNIH1_23170; 3-oxoacyl-[acyl-carrier-protein] synthase II: CFNIH1_15480.
Step 10: 3-Oxooctanoyl-[acp] <=> (3R)-3-Hydroxyoctanoyl-[acyl-carrier protein]. (3R)-3-Hydroxyoctanoyl-[acyl-carrier protein] + NADP+ <=> 3-Oxooctanoyl-[acp] + NADPH + H+ (R04536, EC 1.1.1.100). Catalysed by 3-oxoacyl-[acyl-carrier protein] reductase: fabG.
Step 11: (3R)-3-Hydroxyoctanoyl-[acyl-carrier protein] <=> trans-Oct-2-enoyl-[acp]. (3R)-3-Hydroxyoctanoyl-[acyl-carrier protein] <=> trans-Oct-2-enoyl-[acp] + H2O (R04537, EC 4.2.1.59). Catalysed by 3-hydroxyacyl-[acyl-carrier protein] dehydratase / trans-2-decenoyl-[acyl-carrier protein] isomerase: CFNIH1_14805; 3-hydroxyacyl-[acyl-carrier-protein] dehydratase: CFNIH1_10580.
Step 12: trans-Oct-2-enoyl-[acp] <=> Octanoyl-[acp]. Octanoyl-[acp] + NAD+ <=> trans-Oct-2-enoyl-[acp] + NADH + H+ (R04958, EC 1.3.1.9). Catalysed by enoyl-[acyl-carrier protein] reductase I: CFNIH1_18785; enoyl-[acyl-carrier protein] reductase / trans-2-enoyl-CoA reductase (NAD+): CFNIH1_03990. Alternatively: Octanoyl-[acp] + NADP+ <=> trans-Oct-2-enoyl-[acp] + NADPH + H+ (R04959, EC 1.3.1.10). Catalysed by enoyl-[acyl-carrier protein] reductase I: CFNIH1_18785.
Step 13: Octanoyl-[acp] + Malonyl-[acyl-carrier protein] => 3-Oxodecanoyl-[acp]. Octanoyl-[acp] + Malonyl-[acyl-carrier protein] <=> 3-Oxodecanoyl-[acp] + CO2 + Acyl-carrier protein (R04960, EC 2.3.1.179, 2.3.1.41). Catalysed by 3-oxoacyl-[acyl-carrier-protein] synthase I: CFNIH1_23170; 3-oxoacyl-[acyl-carrier-protein] synthase II: CFNIH1_15480.
Step 14: 3-Oxodecanoyl-[acp] <=> (3R)-3-Hydroxydecanoyl-[acyl-carrier protein]. (3R)-3-Hydroxydecanoyl-[acyl-carrier protein] + NADP+ <=> 3-Oxodecanoyl-[acp] + NADPH (R04534, EC 1.1.1.100). Catalysed by 3-oxoacyl-[acyl-carrier protein] reductase: fabG.
Step 15: (3R)-3-Hydroxydecanoyl-[acyl-carrier protein] <=> trans-Dec-2-enoyl-[acp]. (3R)-3-Hydroxydecanoyl-[acyl-carrier protein] <=> trans-Dec-2-enoyl-[acp] + H2O (R04535, EC 4.2.1.59). Catalysed by 3-hydroxyacyl-[acyl-carrier protein] dehydratase / trans-2-decenoyl-[acyl-carrier protein] isomerase: CFNIH1_14805; 3-hydroxyacyl-[acyl-carrier-protein] dehydratase: CFNIH1_10580.
Step 16: trans-Dec-2-enoyl-[acp] <=> Decanoyl-[acp]. Decanoyl-[acp] + NAD+ <=> trans-Dec-2-enoyl-[acp] + NADH + H+ (R04961, EC 1.3.1.9). Catalysed by enoyl-[acyl-carrier protein] reductase I: CFNIH1_18785; enoyl-[acyl-carrier protein] reductase / trans-2-enoyl-CoA reductase (NAD+): CFNIH1_03990. Alternatively: Decanoyl-[acp] + NADP+ <=> trans-Dec-2-enoyl-[acp] + NADPH + H+ (R04962, EC 1.3.1.10). Catalysed by enoyl-[acyl-carrier protein] reductase I: CFNIH1_18785.
Step 17: Decanoyl-[acp] + Malonyl-[acyl-carrier protein] => 3-Oxododecanoyl-[acp]. Decanoyl-[acp] + Malonyl-[acyl-carrier protein] <=> 3-Oxododecanoyl-[acp] + CO2 + Acyl-carrier protein (R04963, EC 2.3.1.179, 2.3.1.41). Catalysed by 3-oxoacyl-[acyl-carrier-protein] synthase I: CFNIH1_23170; 3-oxoacyl-[acyl-carrier-protein] synthase II: CFNIH1_15480.
Step 18: 3-Oxododecanoyl-[acp] <=> (3R)-3-Hydroxydodecanoyl-[acyl-carrier protein]. (3R)-3-Hydroxydodecanoyl-[acyl-carrier protein] + NADP+ <=> 3-Oxododecanoyl-[acp] + NADPH + H+ (R04964, EC 1.1.1.100). Catalysed by 3-oxoacyl-[acyl-carrier protein] reductase: fabG.
Step 19: (3R)-3-Hydroxydodecanoyl-[acyl-carrier protein] <=> trans-Dodec-2-enoyl-[acp]. (3R)-3-Hydroxydodecanoyl-[acyl-carrier protein] <=> trans-Dodec-2-enoyl-[acp] + H2O (R04965, EC 4.2.1.59). Catalysed by 3-hydroxyacyl-[acyl-carrier protein] dehydratase / trans-2-decenoyl-[acyl-carrier protein] isomerase: CFNIH1_14805; 3-hydroxyacyl-[acyl-carrier-protein] dehydratase: CFNIH1_10580.
Step 20: trans-Dodec-2-enoyl-[acp] <=> Dodecanoyl-[acyl-carrier protein]. Dodecanoyl-[acyl-carrier protein] + NAD+ <=> trans-Dodec-2-enoyl-[acp] + NADH + H+ (R04724, EC 1.3.1.9). Catalysed by enoyl-[acyl-carrier protein] reductase I: CFNIH1_18785; enoyl-[acyl-carrier protein] reductase / trans-2-enoyl-CoA reductase (NAD+): CFNIH1_03990. Alternatively: Dodecanoyl-[acyl-carrier protein] + NADP+ <=> trans-Dodec-2-enoyl-[acp] + NADPH + H+ (R04725, EC 1.3.1.10). Catalysed by enoyl-[acyl-carrier protein] reductase I: CFNIH1_18785.
Step 21: Dodecanoyl-[acyl-carrier protein] + Malonyl-[acyl-carrier protein] => 3-Oxotetradecanoyl-[acp]. Dodecanoyl-[acyl-carrier protein] + Malonyl-[acyl-carrier protein] <=> 3-Oxotetradecanoyl-[acp] + CO2 + Acyl-carrier protein (R04726, EC 2.3.1.179, 2.3.1.41). Catalysed by 3-oxoacyl-[acyl-carrier-protein] synthase I: CFNIH1_23170; 3-oxoacyl-[acyl-carrier-protein] synthase II: CFNIH1_15480.
Step 22: 3-Oxotetradecanoyl-[acp] <=> (3R)-3-Hydroxytetradecanoyl-[acyl-carrier protein]. (3R)-3-Hydroxytetradecanoyl-[acyl-carrier protein] + NADP+ <=> 3-Oxotetradecanoyl-[acp] + NADPH + H+ (R04566, EC 1.1.1.100). Catalysed by 3-oxoacyl-[acyl-carrier protein] reductase: fabG.
Step 23: (3R)-3-Hydroxytetradecanoyl-[acyl-carrier protein] <=> trans-Tetradec-2-enoyl-[acp]. (3R)-3-Hydroxytetradecanoyl-[acyl-carrier protein] <=> trans-Tetradec-2-enoyl-[acp] + H2O (R04568, EC 4.2.1.59). Catalysed by 3-hydroxyacyl-[acyl-carrier protein] dehydratase / trans-2-decenoyl-[acyl-carrier protein] isomerase: CFNIH1_14805; 3-hydroxyacyl-[acyl-carrier-protein] dehydratase: CFNIH1_10580.
Step 24: trans-Tetradec-2-enoyl-[acp] <=> Tetradecanoyl-[acp]. Tetradecanoyl-[acp] + NAD+ <=> trans-Tetradec-2-enoyl-[acp] + NADH + H+ (R04966, EC 1.3.1.9). Catalysed by enoyl-[acyl-carrier protein] reductase I: CFNIH1_18785; enoyl-[acyl-carrier protein] reductase / trans-2-enoyl-CoA reductase (NAD+): CFNIH1_03990. Alternatively: Tetradecanoyl-[acp] + NADP+ <=> trans-Tetradec-2-enoyl-[acp] + NADPH + H+ (R04967, EC 1.3.1.10). Catalysed by enoyl-[acyl-carrier protein] reductase I: CFNIH1_18785.
Step 25: Tetradecanoyl-[acp] + Malonyl-[acyl-carrier protein] => 3-Oxohexadecanoyl-[acp]. Tetradecanoyl-[acp] + Malonyl-[acyl-carrier protein] <=> 3-Oxohexadecanoyl-[acp] + CO2 + Acyl-carrier protein (R04968, EC 2.3.1.179, 2.3.1.41). Catalysed by 3-oxoacyl-[acyl-carrier-protein] synthase I: CFNIH1_23170; 3-oxoacyl-[acyl-carrier-protein] synthase II: CFNIH1_15480.
Step 26: 3-Oxohexadecanoyl-[acp] <=> (3R)-3-Hydroxypalmitoyl-[acyl-carrier protein]. (3R)-3-Hydroxypalmitoyl-[acyl-carrier protein] + NADP+ <=> 3-Oxohexadecanoyl-[acp] + NADPH + H+ (R04543, EC 1.1.1.100). Catalysed by 3-oxoacyl-[acyl-carrier protein] reductase: fabG.
Step 27: (3R)-3-Hydroxypalmitoyl-[acyl-carrier protein] <=> trans-Hexadec-2-enoyl-[acp]. (3R)-3-Hydroxypalmitoyl-[acyl-carrier protein] <=> trans-Hexadec-2-enoyl-[acp] + H2O (R04544, EC 4.2.1.59). Catalysed by 3-hydroxyacyl-[acyl-carrier protein] dehydratase / trans-2-decenoyl-[acyl-carrier protein] isomerase: CFNIH1_14805; 3-hydroxyacyl-[acyl-carrier-protein] dehydratase: CFNIH1_10580.
Step 28: trans-Hexadec-2-enoyl-[acp] <=> Hexadecanoyl-[acp]. Hexadecanoyl-[acp] + NAD+ <=> trans-Hexadec-2-enoyl-[acp] + NADH + H+ (R04969, EC 1.3.1.9). Catalysed by enoyl-[acyl-carrier protein] reductase I: CFNIH1_18785; enoyl-[acyl-carrier protein] reductase / trans-2-enoyl-CoA reductase (NAD+): CFNIH1_03990. Alternatively: Hexadecanoyl-[acp] + NADP+ <=> trans-Hexadec-2-enoyl-[acp] + NADPH + H+ (R04970, EC 1.3.1.10). Catalysed by enoyl-[acyl-carrier protein] reductase I: CFNIH1_18785.

## Fatty acid biosynthesis, initiation (module M00082, complete in this genome)
Step 1: Acetyl-CoA <=> Malonyl-CoA. ATP + Acetyl-CoA + HCO3- <=> ADP + Orthophosphate + Malonyl-CoA (R00742, EC 6.4.1.2). Catalysed by acetyl-CoA carboxylase, biotin carboxylase subunit: CFNIH1_03495; acetyl-CoA carboxylase carboxyl transferase subunit alpha: CFNIH1_10605; acetyl-CoA carboxylase carboxyl transferase subunit beta: CFNIH1_23130; acetyl-CoA carboxylase biotin carboxyl carrier protein: CFNIH1_03490.
Step 2: Malonyl-CoA => Malonyl-[acyl-carrier protein]. Malonyl-CoA + Acyl-carrier protein <=> CoA + Malonyl-[acyl-carrier protein] (R01626, EC 2.3.1.39). Catalysed by [acyl-carrier-protein] S-malonyltransferase: CFNIH1_15465.
Step 3: From the substrate of step 1: Acetyl-CoA => Acetyl-[acyl-carrier protein]. Reaction R01624. No gene is listed for this step.
Step 4: Acetyl-[acyl-carrier protein] + Malonyl-[acyl-carrier protein] => Acetoacetyl-[acp]. Reaction R04355 (CFNIH1_23170, CFNIH1_15480), as in step 1 of module M00083.
* Alternative to steps 3-4: Acetyl-CoA + Malonyl-[acyl-carrier protein] => Acetoacetyl-[acp]. Acetyl-CoA + Malonyl-[acyl-carrier protein] <=> Acetoacetyl-[acp] + CoA + CO2 (R10707, EC 2.3.1.180). Catalysed by 3-oxoacyl-[acyl-carrier-protein] synthase III: CFNIH1_15460.

## Further reactions
* Hexadecanoic acid => Palmitoyl-CoA. ATP + Hexadecanoic acid + CoA <=> AMP + Palmitoyl-CoA + Diphosphate (R01280, EC 6.2.1.3). Catalysed by long-chain-fatty-acid---CoA ligase: CFNIH1_19845.
* Acyl-[acyl-carrier protein] + Malonyl-[acyl-carrier protein] => 3-Oxoacyl-[acyl-carrier protein]. Acyl-[acyl-carrier protein] + Malonyl-[acyl-carrier protein] <=> 3-Oxoacyl-[acyl-carrier protein] + CO2 + Acyl-carrier protein (R02768, EC 2.3.1.179, 2.3.1.41). Catalysed by 3-oxoacyl-[acyl-carrier-protein] synthase I: CFNIH1_23170; 3-oxoacyl-[acyl-carrier-protein] synthase II: CFNIH1_15480.
* 3-Oxoacyl-[acyl-carrier protein] <=> (3R)-3-Hydroxyacyl-[acyl-carrier protein]. (3R)-3-Hydroxyacyl-[acyl-carrier protein] + NADP+ <=> 3-Oxoacyl-[acyl-carrier protein] + NADPH + H+ (R02767, EC 1.1.1.100). Catalysed by 3-oxoacyl-[acyl-carrier protein] reductase: fabG.
* (3R)-3-Hydroxyacyl-[acyl-carrier protein] <=> trans-2,3-Dehydroacyl-[acyl-carrier protein]. (3R)-3-Hydroxyacyl-[acyl-carrier protein] <=> trans-2,3-Dehydroacyl-[acyl-carrier protein] + H2O (R10208, EC 4.2.1.59). Catalysed by 3-hydroxyacyl-[acyl-carrier protein] dehydratase / trans-2-decenoyl-[acyl-carrier protein] isomerase: CFNIH1_14805; 3-hydroxyacyl-[acyl-carrier-protein] dehydratase: CFNIH1_10580.
* trans-2,3-Dehydroacyl-[acyl-carrier protein] <=> Acyl-[acyl-carrier protein]. Acyl-[acyl-carrier protein] + NAD+ <=> trans-2,3-Dehydroacyl-[acyl-carrier protein] + NADH + H+ (R01403, EC 1.3.1.9). Catalysed by enoyl-[acyl-carrier protein] reductase I: CFNIH1_18785; enoyl-[acyl-carrier protein] reductase / trans-2-enoyl-CoA reductase (NAD+): CFNIH1_03990.
* trans-2,3-Dehydroacyl-[acyl-carrier protein] <=> Acyl-[acyl-carrier protein]. Acyl-[acyl-carrier protein] + NADP+ <=> trans-2,3-Dehydroacyl-[acyl-carrier protein] + NADPH + H+ (R01404, EC 1.3.1.10). Catalysed by enoyl-[acyl-carrier protein] reductase I: CFNIH1_18785.
* Hexadecanoyl-[acp] + Malonyl-[acyl-carrier protein] => 3-Oxostearoyl-[acp]. Hexadecanoyl-[acp] + Malonyl-[acyl-carrier protein] <=> 3-Oxostearoyl-[acp] + Acyl-carrier protein + CO2 (R07762, EC 2.3.1.179, 2.3.1.41). Catalysed by 3-oxoacyl-[acyl-carrier-protein] synthase I: CFNIH1_23170; 3-oxoacyl-[acyl-carrier-protein] synthase II: CFNIH1_15480.
* 3-Oxostearoyl-[acp] <=> (3R)-3-Hydroxyoctadecanoyl-[acyl-carrier protein]. 3-Oxostearoyl-[acp] + NADPH + H+ <=> (3R)-3-Hydroxyoctadecanoyl-[acyl-carrier protein] + NADP+ (R07763, EC 1.1.1.100). Catalysed by 3-oxoacyl-[acyl-carrier protein] reductase: fabG.
* (3R)-3-Hydroxyoctadecanoyl-[acyl-carrier protein] <=> (2E)-Octadecenoyl-[acp]. (3R)-3-Hydroxyoctadecanoyl-[acyl-carrier protein] <=> (2E)-Octadecenoyl-[acp] + H2O (R07764, EC 2.3.1.-, 4.2.1.-). Catalysed by 3-hydroxyacyl-[acyl-carrier-protein] dehydratase: CFNIH1_10580.
* (2E)-Octadecenoyl-[acp] <=> Octadecanoyl-[acyl-carrier protein]. (2E)-Octadecenoyl-[acp] + NADH + H+ <=> Octadecanoyl-[acyl-carrier protein] + NAD+ (R07765, EC 1.3.1.9). Catalysed by enoyl-[acyl-carrier protein] reductase I: CFNIH1_18785.
* trans-Dec-2-enoyl-[acp] <=> cis-Dec-3-enoyl-[acp] (R07639, EC 5.3.3.14). Catalysed by 3-hydroxyacyl-[acyl-carrier protein] dehydratase / trans-2-decenoyl-[acyl-carrier protein] isomerase: CFNIH1_14805.
* Long-chain fatty acid => Long-chain acyl-CoA. ATP + Long-chain fatty acid + CoA <=> AMP + Diphosphate + Long-chain acyl-CoA (R00390, EC 6.2.1.3). Catalysed by long-chain-fatty-acid---CoA ligase: CFNIH1_19845.

## Other genes on the map
* CFNIH1_15475: acyl carrier protein [K02078]

## Modules complete in this genome
* beta-Oxidation, acyl-CoA synthesis (M00086)
* Fatty acid biosynthesis, initiation (M00082)
* Fatty acid biosynthesis, elongation (M00083)
